MapMan bin: Phytohormone action > abscisic acid > perception and signalling > receptor activities > cytoplasm-localized receptor complex > receptor component PYL/RCAR
Species: Schrenkiella parvula
Database: MapMan bin assignment (PLAZA 5.0)
Identifier: 11.1.2.1.1.1
Parent bin: Phytohormone action > abscisic acid > perception and signalling > receptor activities > cytoplasm-localized receptor complex

Genes assigned to this bin (15):
- Sp2g11600
- Sp4g05890
- Sp7g15400
- Sp2g10780
- Sp4g20640
- Sp6g01120
- Sp5g27960
- Sp4g22670
- Sp7g25890
- Sp1g00930
- Sp6g15340
- Sp6g37410
- Sp5g01720
- Sp7g16250
- SpUn0036_0010
